Cell cycle organisation > DNA replication > elongation > DNA polymerase epsilon complex
Secale cereale, MapMan bin assignment (PLAZA 5.0)

Identifier: 13.2.3.3
Parent bin: Cell cycle organisation > DNA replication > elongation
Child terms with annotated genes: Cell cycle organisation > DNA replication > elongation > DNA polymerase epsilon complex > catalytic component POL2/POLE1 (2); Cell cycle organisation > DNA replication > elongation > DNA polymerase epsilon complex > non-catalytic component Dpb2 (2); Cell cycle organisation > DNA replication > elongation > DNA polymerase epsilon complex > non-catalytic component Dpb4 (1)

Cell cycle organisation > DNA replication > elongation > DNA polymerase epsilon complex > catalytic component POL2/POLE1 (2):
- GWHGASIY001778
- GWHGASIY001777

Cell cycle organisation > DNA replication > elongation > DNA polymerase epsilon complex > non-catalytic component Dpb2 (2):
- GWHGASIY013811
- GWHGASIY013819

Cell cycle organisation > DNA replication > elongation > DNA polymerase epsilon complex > non-catalytic component Dpb4 (1):
GWHGASIY018426
